Organism: Fragaria vesca
Source: MapMan bin assignment (PLAZA 5.0)

Genes assigned to this bin (1):
- FvH4_4g26390

MapMan bin: Protein translocation > chloroplast > thylakoid membrane Tat translocation system > component cpTatC
Identifier: 23.1.6.1
Parent bin: Protein translocation > chloroplast > thylakoid membrane Tat translocation system
